A KEGG organism pathway
Organism: Pendulispora brunnea (Prokaryotes > Bacteria > Myxococcota > Pendulispora)
Derived from the reference map by orthology, which does not show that the pathway is active here.
Only part of this genome's gene assignments is listed here.

Reaction sequence 1 (genes listed for only part of it)
1. Acetyl-CoA <=> Acetoacetyl-CoA. 2 Acetyl-CoA <=> CoA + Acetoacetyl-CoA (R00238, EC 2.3.1.9). Catalysed by acetyl-CoA C-acetyltransferase: LZC95_32120.
2. Acetoacetyl-CoA + Acetyl-CoA => (S)-3-Hydroxy-3-methylglutaryl-CoA. (S)-3-Hydroxy-3-methylglutaryl-CoA + CoA <=> Acetyl-CoA + H2O + Acetoacetyl-CoA (R01978, EC 2.3.3.10). Catalysed by hydroxymethylglutaryl-CoA synthase: LZC95_34275.
3. (S)-3-Hydroxy-3-methylglutaryl-CoA => (R)-Mevalonate. Reaction R02082.
4. (R)-Mevalonate => (R)-5-Phosphomevalonate. ATP + (R)-Mevalonate <=> ADP + (R)-5-Phosphomevalonate (R02245, EC 2.7.1.36). Catalysed by mevalonate kinase: mvk (LZC95_21895), mvk (LZC95_34285).
5. (R)-5-Phosphomevalonate => (R)-5-Diphosphomevalonate. ATP + (R)-5-Phosphomevalonate <=> ADP + (R)-5-Diphosphomevalonate (R03245, EC 2.7.4.2). Catalysed by phosphomevalonate kinase: LZC95_21885.
6. (R)-5-Diphosphomevalonate => Isopentenyl diphosphate. ATP + (R)-5-Diphosphomevalonate <=> ADP + Orthophosphate + Isopentenyl diphosphate + CO2 (R01121, EC 4.1.1.33). Catalysed by diphosphomevalonate decarboxylase: mvaD (LZC95_21890), mvaD (LZC95_34290).
7. Isopentenyl diphosphate <=> Dimethylallyl diphosphate (R01123, EC 5.3.3.2). Catalysed by isopentenyl-diphosphate Delta-isomerase: fni (LZC95_21905), fni (LZC95_34230).

Further reactions
  trans,trans-Farnesyl diphosphate => di-trans,poly-cis-Undecaprenyl diphosphate. trans,trans-Farnesyl diphosphate + 8 Isopentenyl diphosphate <=> di-trans,poly-cis-Undecaprenyl diphosphate + 8 Diphosphate (R06447, EC 2.5.1.31). Catalysed by undecaprenyl diphosphate synthase: uppS (LZC95_40545).

Name of this pathway: Terpenoid backbone biosynthesis - Pendulispora brunnea
KEGG pathway pbru00900
Class: Metabolism > Metabolism of terpenoids and polyketides
